Polyunsaturated fatty acid biosynthesis in Eudromia elegans

Class: Lipid metabolism. Proteins placed by automatic annotation (unreviewed entries).

Other members. Genes: Fads1_0 (EUDELE_R03230, A0A7K7VR06)
